A KEGG organism pathway
Organism: Lysobacter arenosi (Prokaryotes > Bacteria > other Gammaproteobacteria > Lysobacter)
Projected from a reference pathway through KEGG orthologs, so not all of it need apply to this organism.
Only part of this genome's gene assignments is listed here.

Genes
ffs (HIV01_001895): signal recognition particle 4.5S RNA [K01983]
secA (HIV01_009840): preprotein translocase subunit SecA [K03070; EC 7.4.2.8]
secB (HIV01_014580): protein-export chaperone SecB [K03071]
secD (HIV01_001285): protein translocase subunit SecD [K03072]
secE (HIV01_008855): preprotein translocase subunit SecE [K03073]
secF (HIV01_001290): protein translocase subunit SecF [K03074]
secG (HIV01_003155): preprotein translocase subunit SecG [K03075]
secY (HIV01_008690): preprotein translocase subunit SecY [K03076]
lspA (HIV01_007070): signal peptidase II [K03101; EC 3.4.23.36]
ffh (HIV01_006960): signal recognition particle protein [K03106; EC 3.6.5.4]
ftsY (HIV01_001200): signal recognition particle-docking protein FtsY [K03110]
tatA (HIV01_013325): Sec-independent protein translocase subunit TatA [K03116]
tatB (HIV01_013330): twin-arginine translocase subunit TatB [K03117]
tatC (HIV01_013335): twin-arginine translocase subunit TatC [K03118]
yajC (HIV01_001280): preprotein translocase subunit YajC [K03210]
yidC (HIV01_014010): membrane protein insertase YidC [K03217]

Name of this pathway: Protein export - Lysobacter arenosi
KEGG pathway lare03060
Class: Genetic Information Processing > Folding, sorting and degradation

The protein export is the active transport of proteins from the cytoplasm to the exterior of the cell, or to the periplasmic compartment in Gram-negative bacteria. The sec dependent pathway is the general protein export system that transports newly synthesized proteins into or across the cell membrane. The translocation channel is formed from a conserved trimeric membrane protein complex, called the Sec61/SecY complex. The twin-arginine translocation (Tat) pathway is another protein transport system that transports folded proteins in bacteria, archaea, and chloroplasts. Many Tat systems comprise three functionally different membrane proteins, TatA, TatB, and TatC, but TatA and TatE seem to have overlapping functions, with TatA having by far the more important role.
